Coenzyme metabolism > prenylquinone biosynthesis > ubiquinone biosynthesis > accessory protein activities > accessory protein (COQ9)
Spirodela polyrhiza, MapMan bin assignment (MapMan store resource 545)

Identifier: 7.8.3.5.3
Parent bin: Coenzyme metabolism > prenylquinone biosynthesis > ubiquinone biosynthesis > accessory protein activities

Genes assigned to this bin (1):
- spipo0g0064800
